Pathway: Novobiocin biosynthesis - Burkholderia sp. YI23
KEGG pathway byi00401
Organism: Burkholderia sp. YI23 (Prokaryotes > Bacteria > Betaproteobacteria > Burkholderia)
Projected from a reference pathway through KEGG orthologs, so not all of it need apply to this organism.
Class: Metabolism > Biosynthesis of other secondary metabolites

## Reactions
- L-Tyrosine <=> 3-(4-Hydroxyphenyl)pyruvate. L-Tyrosine + 2-Oxoglutarate <=> 3-(4-Hydroxyphenyl)pyruvate + L-Glutamate (R00734, EC 2.6.1.57, 2.6.1.9). Catalysed by histidinol-phosphate aminotransferase: BYI23_A002450, BYI23_D004760, BYI23_A023710; aromatic-amino-acid transaminase: BYI23_A009130, BYI23_D002020, BYI23_D013220.
- Prephenate => 3-(4-Hydroxyphenyl)pyruvate. Prephenate + NAD+ <=> 3-(4-Hydroxyphenyl)pyruvate + CO2 + NADH + H+ (R01728, EC 1.3.1.12). Catalysed by prephenate dehydrogenase: BYI23_A019890.
